Coenzyme metabolism > NAD/NADP biosynthesis > NAD kinase
Elaeis guineensis, MapMan bin assignment (PLAZA 5.0)

Identifier: 7.9.5
Parent bin: Coenzyme metabolism > NAD/NADP biosynthesis

Genes assigned to this bin (3):
- p5.00_sc00018_p0009
- p5.00_sc00032_p0031
- p5.00_sc00045_p0119
